A pathway in Equus caballus.

How the pathway is wired:
- (EIF2B3, EIF2B4, EIF2B1, EIF2B2, EIF2B5) -> (EIF2S2, EIF2S3, EIF2S1)
- EEF2K -> EEF2
- (EIF2AK1, EIF2AK2, EIF2AK3) -| (EIF2S2, EIF2S3, EIF2S1)
- EIF6 -| Recruitment of 60S subunit and first peptide bond
- EIF5A -> AUG
- (EIF4EBP1, EIF4EBP2, EIF4EBP3) -| EIF4E

Also drawn, without a connecting line: (EIF1AY, EIF5B, EIF1AX); Elongation (EEF1A1, EEF1B2, EEF1A2, EEF1G, EEF1D); (PAIP1, PABPC1); (EIF4G3, EIF4G1); SUI1; (EIF3B, EIF3H, CLUH, EIF3I, EIF3S4, EIF3D, EIF3J, EIF3E, EIF3S8 (LOC100064310), EIF3A, EIF3F); (EIF4A1, EIF4B, EIF4H, EIF4A2); Termination (ETF1, GSPT2)

Members (48): EIF2AK1, ETF1, EIF4EBP1, EIF2B3, GSPT2, EEF1A1, PAIP1, EIF4A1, EIF3B, EIF4G3, EIF3H, EIF5, CLUH, EIF2S2, EIF4B, EIF4H, EIF2S3, EIF2B4, EIF4EBP2, EIF6, EIF3I, EIF2AK2, EIF2B1, EIF4G1, EIF5B, EEF1B2, EEF1A2, PABPC1, EIF3S4, EIF3D, EEF1G, EIF2S1, EIF3J, EEF2K, EIF2B2, EIF4A2, EIF4E, EEF2, EIF4EBP3, EIF3E, EEF1D, LOC100064310, EIF3A, EIF2B5, EIF2AK3, EIF5A, EIF3F, EIF1AX

This is the pathway: Translation factors
Organism: Equus caballus. WikiPathways WP107.
This pathway was inferred from Homo sapiens pathway WP107.gpml (WP107_r137517) with a 88.0% conversion rate.
Classified as: translation pathway

Protein synthesis is the ultimate step of gene expression and a key control point for regulation. In particular, it enables cells to rapidly manipulate protein production without new mRNA synthesis, processing, or export. This pathway gives an overview of the translation factors involved in this process.

Proteins on this pathway have targeted assays available via the CPTAC Assay Portal.

Diagram labels: Initiation; Binds aminoacyl-tRNA; Translocation; 60S Subunit; Guanine Nucleotide Exchange; 40S Subunit; Recruitment of 43S Pre-initiation Complex; scanning; Cap Binding Complex
Notes on components:
- EIF2AK2: now E2K2 HUMAN
- EIF4G1: TrEMBL accession number O43177 refers to same protein.
References:
- Dever TE (2002) Gene-specific regulation by general translation factors. Cell. PMID 11909525